A KEGG organism pathway
Organism: Lactococcus lactis subsp. lactis NCDO 2118 (Prokaryotes > Bacteria > Bacilli > Lactococcus)
Genes are placed on KEGG's reference pathway by orthology. The organism may not use every step.

Reaction sequence 1
1) L-Glutamine => Carbamoyl phosphate. 2 ATP + L-Glutamine + HCO3- + H2O <=> 2 ADP + Orthophosphate + L-Glutamate + Carbamoyl phosphate (R00575, EC 6.3.5.5). Catalysed by carbamoyl-phosphate synthase large subunit: carB (NCDO2118_1414); carbamoyl-phosphate synthase small subunit: carA (NCDO2118_1699).
2) Carbamoyl phosphate => N-Carbamoyl-L-aspartate. Carbamoyl phosphate + L-Aspartate <=> Orthophosphate + N-Carbamoyl-L-aspartate (R01397, EC 2.1.3.2). Catalysed by aspartate carbamoyltransferase catalytic subunit: pyrB (NCDO2118_1700).
3) N-Carbamoyl-L-aspartate <=> (S)-Dihydroorotate. (S)-Dihydroorotate + H2O <=> N-Carbamoyl-L-aspartate (R01993, EC 3.5.2.3). Catalysed by dihydroorotase: pyrC (NCDO2118_1072).
4) (S)-Dihydroorotate <=> Orotate. (S)-Dihydroorotate + Fumarate <=> Orotate + Succinate (R01867, EC 1.3.98.1). Catalysed by dihydroorotate dehydrogenase (fumarate): pyrDA (NCDO2118_1571). Alternatively: (S)-Dihydroorotate + NAD+ <=> Orotate + H+ + NADH (R01869, EC 1.3.1.14). Catalysed by dihydroorotate dehydrogenase electron transfer subunit: pyrK (NCDO2118_1400); dihydroorotate dehydrogenase (NAD+) catalytic subunit: pyrD (NCDO2118_1399).
5) Orotate + 5-Phospho-alpha-D-ribose 1-diphosphate <=> Orotidine 5'-phosphate. Orotidine 5'-phosphate + Diphosphate <=> Orotate + 5-Phospho-alpha-D-ribose 1-diphosphate (R01870, EC 2.4.2.10). Catalysed by orotate phosphoribosyltransferase: pyrE (NCDO2118_1071).
6) Orotidine 5'-phosphate => UMP. Orotidine 5'-phosphate <=> UMP + CO2 (R00965, EC 4.1.1.23). Catalysed by orotidine-5'-phosphate decarboxylase: pyrF1 (NCDO2118_0101), pyrF2 (NCDO2118_1398).

Reaction sequence 2 (genes listed for only part of it)
1) UDP => dUDP. dUDP + Thioredoxin disulfide + H2O <=> Thioredoxin + UDP (R02018, EC 1.17.4.1). Catalysed by ribonucleoside-diphosphate reductase alpha chain: nrdE (NCDO2118_1040); ribonucleoside-diphosphate reductase beta chain: nrdF (NCDO2118_1039).
2) dUDP <=> dUTP. Reaction R02331. No gene is listed for this step.
3) dUTP => dUMP. dUTP + H2O <=> dUMP + Diphosphate (R02100, EC 3.6.1.23). Catalysed by dUTP diphosphatase: dut (NCDO2118_0169), NCDO2118_0969.
4) dUMP => dTMP. dUMP + 5,10-Methylenetetrahydrofolate <=> Dihydrofolate + dTMP (R02101, EC 2.1.1.45). Catalysed by thymidylate synthase: thyA (NCDO2118_1561).
5) dTMP => dTDP. ATP + dTMP <=> ADP + dTDP (R02094, EC 2.7.4.9). Catalysed by dTMP kinase: tmk1 (NCDO2118_0100), tmk2 (NCDO2118_0457).
6) dTDP <=> dTTP. Reaction R02093. No gene is listed for this step.

Reaction sequence 3 (genes listed for only part of it)
1) UMP <=> UDP. ATP + UMP <=> ADP + UDP (R00158, EC 2.7.4.22). Catalysed by uridylate kinase: pyrH (NCDO2118_2119).
2) UDP <=> UTP. Reaction R00156. No gene is listed for this step.
3) UTP => CTP. ATP + UTP + Ammonia <=> ADP + Orthophosphate + CTP (R00571, EC 6.3.4.2). Catalysed by CTP synthase: pyrG (NCDO2118_0500). Alternatively: ATP + UTP + L-Glutamine + H2O <=> ADP + Orthophosphate + CTP + L-Glutamate (R00573, EC 6.3.4.2). Catalysed by CTP synthase: pyrG.
4) CTP <=> CDP. Reaction R00570. No gene is listed for this step.

Further reactions
- Uracil => UMP. UMP + Diphosphate <=> Uracil + 5-Phospho-alpha-D-ribose 1-diphosphate (R00966, EC 2.4.2.9). Catalysed by uracil phosphoribosyltransferase: upp (NCDO2118_2035); pyrimidine operon attenuation protein / uracil phosphoribosyltransferase: pyrR (NCDO2118_1702).
- UMP => Uridine. UMP + H2O <=> Uridine + Orthophosphate (R00963, EC 3.1.3.5). Catalysed by 5'-nucleotidase: nucA (NCDO2118_1096).
- Uridine => UMP. ATP + Uridine <=> ADP + UMP (R00964, EC 2.7.1.48). Catalysed by uridine kinase: udk (NCDO2118_1761).
- Uridine => UMP. UTP + Uridine <=> UDP + UMP (R00967). Catalysed by uridine kinase: udk.
- Uridine => UMP. GTP + Uridine <=> GDP + UMP (R00968, EC 2.7.1.48). Catalysed by uridine kinase: udk.
- Uridine => UMP. ITP + Uridine <=> IDP + UMP (R00970). Catalysed by uridine kinase: udk.
- Uridine <=> Uracil. Uridine + Orthophosphate <=> Uracil + alpha-D-Ribose 1-phosphate (R01876, EC 2.4.2.2, 2.4.2.3). Catalysed by pyrimidine-nucleoside phosphorylase: deoA (NCDO2118_1450); uridine phosphorylase: udp (NCDO2118_0846).
- Uridine => UMP. dGTP + Uridine <=> dGDP + UMP (R01880). Catalysed by uridine kinase: udk.
- Uridine => UMP. dTTP + Uridine <=> dTDP + UMP (R02097). Catalysed by uridine kinase: udk.
- Uridine => UMP. dCTP + Uridine <=> dCDP + UMP (R02327). Catalysed by uridine kinase: udk.
- Uridine => UMP. dUTP + Uridine <=> dUDP + UMP (R02332). Catalysed by uridine kinase: udk.
- dUMP => dUDP. ATP + dUMP <=> ADP + dUDP (R02098, EC 2.7.4.9). Catalysed by dTMP kinase: tmk1, tmk2.
- dUMP => Deoxyuridine. dUMP + H2O <=> Deoxyuridine + Orthophosphate (R02102, EC 3.1.3.5). Catalysed by 5'-nucleotidase: nucA.
- Deoxyuridine => dUMP. ATP + Deoxyuridine <=> ADP + dUMP (R02099, EC 2.7.1.21). Catalysed by thymidine kinase: tdk (NCDO2118_0576).
- Deoxyuridine <=> Uracil. Deoxyuridine + Orthophosphate <=> Uracil + 2-Deoxy-D-ribose 1-phosphate (R02484, EC 2.4.2.2, 2.4.2.3). Catalysed by pyrimidine-nucleoside phosphorylase: deoA; uridine phosphorylase: udp.
- dTMP => Thymidine. dTMP + H2O <=> Thymidine + Orthophosphate (R01569, EC 3.1.3.5). Catalysed by 5'-nucleotidase: nucA.
- Thymidine => dTMP. ATP + Thymidine <=> ADP + dTMP (R01567, EC 2.7.1.21). Catalysed by thymidine kinase: tdk.
- Thymidine <=> Thymine + 2-Deoxy-D-ribose 1-phosphate. Thymidine + Orthophosphate <=> Thymine + 2-Deoxy-D-ribose 1-phosphate (R01570, EC 2.4.2.2). Catalysed by pyrimidine-nucleoside phosphorylase: deoA.
- UTP => dUTP. UTP + Formate <=> dUTP + CO2 + H2O (R11635, EC 1.1.98.6). Catalysed by ribonucleoside-triphosphate reductase (formate): nrdD (NCDO2118_0271).
- Cytosine <=> Cytidine. Cytidine + Orthophosphate <=> Cytosine + alpha-D-Ribose 1-phosphate (R02296, EC 2.4.2.2). Catalysed by pyrimidine-nucleoside phosphorylase: deoA.
- Cytidine => CMP. ATP + Cytidine <=> ADP + CMP (R00513, EC 2.7.1.48). Catalysed by uridine kinase: udk.
- CMP => Cytidine. CMP + H2O <=> Cytidine + Orthophosphate (R00511, EC 3.1.3.5). Catalysed by 5'-nucleotidase: nucA.
- Cytidine => CMP. UTP + Cytidine <=> UDP + CMP (R00516). Catalysed by uridine kinase: udk.
- CMP <=> CDP. ATP + CMP <=> ADP + CDP (R00512, EC 2.7.4.25). Catalysed by CMP/dCMP kinase: cmk (NCDO2118_1804).
- CDP => dCDP. dCDP + Thioredoxin disulfide + H2O <=> Thioredoxin + CDP (R02024, EC 1.17.4.1). Catalysed by ribonucleoside-diphosphate reductase alpha chain: nrdE; ribonucleoside-diphosphate reductase beta chain: nrdF.
- dCMP => dUMP. dCMP + H2O <=> dUMP + Ammonia (R01663, EC 3.5.4.12). Catalysed by dCMP deaminase: dcdA (NCDO2118_1141).
- dCMP => Deoxycytidine. dCMP + H2O <=> Deoxycytidine + Orthophosphate (R01664, EC 3.1.3.5). Catalysed by 5'-nucleotidase: nucA.
- dCMP <=> dCDP. ATP + dCMP <=> ADP + dCDP (R01665, EC 2.7.4.25). Catalysed by CMP/dCMP kinase: cmk.
- Deoxycytidine => Deoxyuridine. Deoxycytidine + H2O <=> Deoxyuridine + Ammonia (R02485, EC 3.5.4.5). Catalysed by cytidine deaminase: cdd (NCDO2118_1447).
- Cytidine => CMP. GTP + Cytidine <=> GDP + CMP (R00517, EC 2.7.1.48). Catalysed by uridine kinase: udk.
- Cytidine => CMP. dATP + Cytidine <=> dADP + CMP (R01548). Catalysed by uridine kinase: udk.
- Cytidine => Uridine. Cytidine + H2O <=> Uridine + Ammonia (R01878, EC 3.5.4.5). Catalysed by cytidine deaminase: cdd.
- Cytidine => CMP. dGTP + Cytidine <=> dGDP + CMP (R02091). Catalysed by uridine kinase: udk.
- Cytidine => CMP. dCTP + Cytidine <=> dCDP + CMP (R02371). Catalysed by uridine kinase: udk.
- Cytidine => CMP. dUTP + Cytidine <=> dUDP + CMP (R02372). Catalysed by uridine kinase: udk.
- CTP => dCTP. CTP + Formate <=> dCTP + CO2 + H2O (R11636, EC 1.1.98.6). Catalysed by ribonucleoside-triphosphate reductase (formate): nrdD.
- 2',3'-Cyclic UMP => 3'-UMP. 2',3'-Cyclic UMP + H2O <=> 3'-UMP (R03538, EC 3.1.4.16). Catalysed by 2',3'-cyclic-nucleotide 2'-phosphodiesterase / 3'-nucleotidase: NCDO2118_0359.
- 3'-UMP => Uridine. 3'-UMP + H2O <=> Uridine + Orthophosphate (R01877, EC 3.1.3.6). Catalysed by 2',3'-cyclic-nucleotide 2'-phosphodiesterase / 3'-nucleotidase: NCDO2118_0359.
- 2',3'-Cyclic CMP => 3'-CMP. 2',3'-Cyclic CMP + H2O <=> 3'-CMP (R03929, EC 3.1.4.16). Catalysed by 2',3'-cyclic-nucleotide 2'-phosphodiesterase / 3'-nucleotidase: NCDO2118_0359.
- 3'-CMP => Cytidine. 3'-CMP + H2O <=> Cytidine + Orthophosphate (R02370, EC 3.1.3.6). Catalysed by 2',3'-cyclic-nucleotide 2'-phosphodiesterase / 3'-nucleotidase: NCDO2118_0359.

Compounds on the reference map, across all species
UDP; DNA; RNA; CMP; CTP; L-Glutamine; UTP; Urea; beta-Alanine; UMP; Uracil; CDP; 5-Phospho-alpha-D-ribose 1-diphosphate; Carbamoyl phosphate; Thymine; Thymidine; 3-Oxopropanoate; dCMP; Orotate; Uridine; (S)-Dihydroorotate; dTDP; dTMP; dUMP; Cytosine; Malonate; 5,6-Dihydrouracil; N-Carbamoyl-L-aspartate; dCTP; dTTP; dUTP; Cytidine; Deoxyuridine; 2-Deoxy-D-ribose 1-phosphate; dCDP; Barbiturate; Deoxycytidine; 3',5'-Cyclic CMP; 3-Hydroxypropanoate; Orotidine 5'-phosphate; Pseudouridine 5'-phosphate; (R)-3-Amino-2-methylpropanoate; dUDP; 3'-UMP; Carbamate; Pseudouridine; Methylmalonate; 2',3'-Cyclic CMP; 2',3'-Cyclic UMP; 5-Methylcytosine; 3-Ureidopropionate; 5-Hydroxymethyldeoxycytidylate; 5-Methylbarbiturate; 3'-CMP; P1,P4-Bis(5'-uridyl) tetraphosphate; 2'-Deoxy-5-hydroxymethylcytidine-5'-diphosphate; 2'-Deoxy-5-hydroxymethylcytidine-5'-triphosphate; 3-Oxo-3-ureidopropanoate; (Z)-3-Ureidoacrylate peracid; (Z)-3-Peroxyaminoacrylate; Aminoacrylate; Ureidoacrylate; 3-Oxo-3-ureidoisobutyrate; (R)-5,6-Dihydrothymine; (R)-3-Ureidoisobutyrate; 3',5'-Cyclic UMP

The pathway described above: Pyrimidine metabolism - Lactococcus lactis subsp. lactis NCDO 2118
KEGG pathway llx00240
Class: Metabolism > Nucleotide metabolism

Related pathways
- Pentose phosphate pathway; Arginine biosynthesis; Alanine, aspartate and glutamate metabolism; Valine, leucine and isoleucine degradation
